Urea cycle in Methylobacter tundripaludum SV96

Class: Nitrogen metabolism. Proteins placed by automatic annotation (unreviewed entries).

Sub-pathway: L-ornithine and urea from L-arginine
Step 1 of 1: arginase (EC 3.5.3.1). Genes: Mettu_0651 (G3IW48)
  L-arginine + H2O = urea + L-ornithine [RHEA:20569]
